Nucleotide interconversion in Enterococcus cecorum DSM 20682
Subsystem of AGORA2 Enterococcus cecorum DSM 20682, a genome-scale metabolic model of Enterococcus cecorum DSM 20682, version 2.01. It holds 58 reactions and 34 genes.

1. deoxycytidine kinase (ADAD), EC 2.7.1.74
   ATP + Deoxycytidine <-> ADP + dCMP + H+  (cytosol)

2. Cytidylate Kinase (dCMP) (CYTK2), EC 2.7.4.13, 2.7.4.14, 2.7.4.25
   ATP + dCMP <-> ADP + dCDP  (cytosol)
   Genes: g.29600.CDS.2292

3. adenylate kinase (dCTP) (ADK8)
   AMP + dCTP <-> ADP + dCDP  (cytosol)
   Genes: 1121864.4.85_17.peg

4. Adenylate Kinase (ADK1), EC 2.7.4.3
   AMP + ATP <-> 2 ADP  (cytosol)
   Genes: 1121864.4.85_17.peg

5. adenylate kinase (dTTP) (ADK10)
   AMP + dTTP <-> ADP + dTDP  (cytosol)
   Genes: 1121864.4.85_17.peg

6. Adentylate Kinase (GTP) (ADK3), EC 2.7.4.10, 2.7.4.4
   AMP + GTP <-> ADP + GDP  (cytosol)
   Genes: 1121864.4.85_17.peg

7. Adenylate Cyclase (ADNCYC), EC 4.6.1.1
   ATP -> 3,5-cyclic AMP(1-) + Diphosphate  (cytosol)
   Genes: g.29600.CDS.1889 or g.29600.CDS.1889

8. ADPribose Diphosphatase (ADPRDP), EC 3.6.1.13
   ADPribose + H2O -> AMP + 2 H+ + alpha-D-Ribose 5-phosphate  (cytosol)
   Genes: g.29600.CDS.2172 or g.29600.CDS.44

9. 3, 5-Bisphosphate Nucleotidase (BPNT), EC 3.1.3.7, 3.1.3.97
   H2O + adenosine 3,5-bismonophosphate(4-) -> AMP + phosphate  (cytosol)

10. CTP Synthase (NH3) (CTPS1), EC 6.3.4.2
   ATP + Ammonium + UTP -> ADP + CTP + 2 H+ + phosphate  (cytosol)
   Genes: g.29600.CDS.1559 or g.29600.CDS.452

11. adenylate kinase (CTP) (ADK5)
   AMP + CTP <-> ADP + CDP  (cytosol)
   Genes: 1121864.4.85_17.peg

12. Cytidylate Kinase (CMP) (CYTK1), EC 2.7.4.14, 2.7.4.25
   ATP + CMP <-> ADP + CDP  (cytosol)
   Genes: g.29600.CDS.2292

13. Ribonucleoside-Diphosphate Reductase (CDP) (RNDR3), EC 1.17.4.1
   CDP + Reduced thioredoxin -> dCDP + H2O + Oxidized thioredoxin  (cytosol)
   Genes: g.29600.CDS.1382 and g.29600.CDS.1294 and g.29600.CDS.1923

14. ribonucleoside-triphosphate reductase (CTP) (RNTR3), EC 1.17.4.2
   CTP + Reduced thioredoxin -> dCTP + H2O + Oxidized thioredoxin  (cytosol)
   Genes: g.29600.CDS.848

15. ATPcytidine 5-Phosphotransferase (CYTDK1), EC 2.7.1.213, 2.7.1.48
   ATP + Cytidine -> ADP + CMP + H+  (cytosol)
   Genes: g.29600.CDS.1954

16. cytidine kinase (GTP) (CYTDK2), EC 2.7.1.213, 2.7.1.48
   Cytidine + GTP -> CMP + GDP + H+  (cytosol)
   Genes: g.29600.CDS.1954

17. ITPcytidine 5-phosphotransferase (CYTDK3), EC 2.7.4.14
   Cytidine + ITP(3-) -> CMP + H+ + IDP(3-)  (cytosol)
   Genes: g.29600.CDS.2292

18. UTPcytidine 5-phosphotransferase (CYTDK4), EC 2.7.1.48
   Cytidine + UTP -> CMP + H+ + UDP  (cytosol)
   Genes: g.29600.CDS.1954

19. Deoxyuridine Kinase (ATP:Deoxyuridine) (DURIK1), EC 2.7.1.145, 2.7.1.21
   ATP + Deoxyuridine -> ADP + dUMP + H+  (cytosol)
   Genes: g.29600.CDS.391

20. Thymidylate Synthase (TMDS), EC 2.1.1.45
   dUMP + 5,10-Methylenetetrahydrofolate -> 7,8-Dihydrofolate + dTMP  (cytosol)
   Genes: 1121864.4.1788_20.peg

21. DTMP Kinase (DTMPK), EC 2.7.4.12, 2.7.4.13, 2.7.4.9
   ATP + dTMP -> ADP + dTDP  (cytosol)
   Genes: g.29600.CDS.985

22. ATP:dUMP Phosphotransferase (URIDK3), EC 3.2.1.18
   ATP + dUMP <-> ADP + dUDP  (cytosol)
   Genes: g.29600.CDS.2062 or g.29600.CDS.473

23. adenylate kinase (dUTP) (ADK11)
   AMP + dUTP <-> ADP + dUDP  (cytosol)
   Genes: 1121864.4.85_17.peg

24. Deoxyuridine Phosphorylase (DURIPP), EC 2.4.2.1, 2.4.2.2, 2.4.2.3, 2.4.2.4
   Deoxyuridine + phosphate <-> 2-Deoxy-D-ribose 1-phosphate + uracil  (cytosol)
   Genes: (g.29600.CDS.769 or g.29600.CDS.997) or g.29600.CDS.208

25. 5-Nucleotidase (AMP) (NTD7), EC 3.1.3.5
   AMP + H2O -> Adenosine + phosphate  (cytosol)
   Genes: g.29600.CDS.270

26. Adenosine Kinase (ADNK1), EC 2.7.1.20, 2.7.1.74
   Adenosine + ATP -> ADP + AMP + H+  (cytosol)
   Genes: g.29600.CDS.2104

27. Purine-Nucleoside Phosphorylase (Adenosine) (PUNP1), EC 2.4.2.1
   Adenosine + phosphate <-> Adenine + alpha-D-Ribose 1-phosphate  (cytosol)
   Genes: g.29600.CDS.769 or g.29600.CDS.997

28. Purine-Nucleoside Phosphorylase (Xanthosine) (PUNP7), EC 2.4.2.-, 2.4.2.1
   phosphate + xanthosine <-> alpha-D-Ribose 1-phosphate + Xanthine  (cytosol)
   Genes: g.29600.CDS.997 or g.29600.CDS.769

29. guanosine-3,5-bis(diphosphate) 3-diphosphatase (PPGPPDP), EC 3.1.7.2
   H2O + Guanosine 3,5-bis(diphosphate) -> GDP + Diphosphate  (cytosol)
   Genes: g.29600.CDS.1114

30. Ribonucleoside-Diphosphate Reductase (ADP) (RNDR1), EC 1.17.4.1
   ADP + Reduced thioredoxin -> dADP + H2O + Oxidized thioredoxin  (cytosol)
   Genes: g.29600.CDS.1923 and g.29600.CDS.1294 and g.29600.CDS.1382

31. adenylate kinase (dATP) (ADK7)
   AMP + dATP <-> ADP + dADP  (cytosol)
   Genes: 1121864.4.85_17.peg

32. guanylate kinase (GMPdATP) (GK2), EC 2.7.4.8
   dATP + GMP <-> dADP + GDP  (cytosol)
   Genes: g.29600.CDS.473

33. ATP:AMP Phosphotransferase Ec:2.7.4.11 (r0345)
   ATP + dAMP(2-) <-> ADP + dADP  (cytosol)
   Genes: g.29600.CDS.939

34. Ribonucleoside-Diphosphate Reductase (GDP) (RNDR2), EC 1.17.4.1
   GDP + Reduced thioredoxin -> dGDP + H2O + Oxidized thioredoxin  (cytosol)
   Genes: g.29600.CDS.1382 and g.29600.CDS.1294 and g.29600.CDS.1923

35. adenylate kinase (dGTP) (ADK9)
   AMP + dGTP <-> ADP + dGDP  (cytosol)
   Genes: 1121864.4.85_17.peg

36. Deoxyguanylate Kinase (dGMP:ATP) (DGK1), EC 2.7.4.12, 2.7.4.13, 2.7.4.8
   ATP + dGMP <-> ADP + dGDP  (cytosol)
   Genes: g.29600.CDS.473 or g.29600.CDS.473

37. Ribonucleoside-Diphosphate Reductase (UDP) (RNDR4), EC 1.17.4.1
   Reduced thioredoxin + UDP -> dUDP + H2O + Oxidized thioredoxin  (cytosol)
   Genes: g.29600.CDS.1923 and g.29600.CDS.1294 and g.29600.CDS.1382

38. ribonucleoside-triphosphate reductase (ATP) (RNTR1), EC 1.17.4.2
   ATP + Reduced thioredoxin -> dATP + H2O + Oxidized thioredoxin  (cytosol)
   Genes: g.29600.CDS.848

39. ribonucleoside-triphosphate reductase (GTP) (RNTR2), EC 1.17.4.2
   GTP + Reduced thioredoxin -> dGTP + H2O + Oxidized thioredoxin  (cytosol)
   Genes: g.29600.CDS.848

40. Nucleoside triphosphate tripolyhydrolase (NTPTP1), EC 3.1.5.1
   dGTP + H2O -> Deoxyguanosine + triphosphate(5-)  (cytosol)
   Genes: g.29600.CDS.1493

41. ATP:Deoxyguanosine 5-Phosphotransferase (r0456), EC 2.7.1.113
   ATP + Deoxyguanosine -> ADP + dGMP + H+  (cytosol)
   Genes: ((g.29600.CDS.1995 or g.29600.CDS.1528) and (g.29600.CDS.1528 or g.29600.CDS.1995)) or (g.29600.CDS.1528 or g.29600.CDS.1995)

42. 5-Nucleotidase (dGMP) (NTD8), EC 3.1.3.5, 3.1.3.89
   dGMP + H2O -> Deoxyguanosine + phosphate  (cytosol)
   Genes: g.29600.CDS.270

43. adenylate kinase (Inorganic triphosphate) (ADK2), EC 2.7.4.3
   AMP + triphosphate(5-) <-> ADP + Diphosphate  (cytosol)
   Genes: g.29600.CDS.939

44. ribonucleoside-triphosphate reductase (UTP) (RNTR4), EC 1.17.4.2
   Reduced thioredoxin + UTP -> dUTP + H2O + Oxidized thioredoxin  (cytosol)
   Genes: g.29600.CDS.848

45. Thymidine Kinase (ATP:Thymidine) (TMDK1), EC 2.7.1.145, 2.7.1.21
   ATP + Thymidine -> ADP + dTMP + H+  (cytosol)
   Genes: g.29600.CDS.391

46. UMP Kinase (UMPK), EC 2.7.4.14, 2.7.4.22, 2.7.4.4
   ATP + UMP <-> ADP + UDP  (cytosol)
   Genes: 1121864.3.peg.1887

47. Uridine triphosphate:AMP phosphotransferase (UTPATPT), EC 2.7.4.10
   AMP + UTP <-> ADP + UDP  (cytosol)
   Genes: 1121864.4.85_17.peg

48. Adenylosuccinate Synthase (ADSS), EC 6.3.4.4
   L-aspartate + GTP + IMP -> N6-(1,2-Dicarboxyethyl)-AMP + GDP + 2 H+ + phosphate  (cytosol)
   Genes: 1121864.4.244.peg

49. Deoxyadenosine Deaminase (DADA), EC 3.5.4.4
   2-deoxyadenosine + H2O + H+ -> Deoxyinosine + Ammonium  (cytosol)
   Genes: g.29600.CDS.901

50. Deoxyadenosine Kinase (DADNK), EC 2.7.1.145, 2.7.1.74, 2.7.1.76
   ATP + 2-deoxyadenosine -> ADP + dAMP(2-) + H+  (cytosol)
   Genes: (g.29600.CDS.1995 or g.29600.CDS.1528) and (g.29600.CDS.1995 or g.29600.CDS.1528)

51. 5-Nucleotidase (dAMP) (NTD6), EC 3.1.3.5, 3.1.3.89
   dAMP(2-) + H2O -> 2-deoxyadenosine + phosphate  (cytosol)
   Genes: g.29600.CDS.270

52. Guanylate Kinase (GMP:ATP) (GK1), EC 2.7.4.8
   ATP + GMP <-> ADP + GDP  (cytosol)
   Genes: g.29600.CDS.473 or g.29600.CDS.473

53. GMP Reductase (GMPR), EC 1.7.1.7
   GMP + 2 H+ + NADPH -> IMP + NADP+ + Ammonium  (cytosol)
   Genes: 1121864.4.1971.peg

54. IMP Dehydrogenase (IMPD), EC 1.1.1.205
   H2O + IMP + NAD+ -> H+ + NADH + Xanthosine 5-phosphate  (cytosol)
   Genes: 1121864.4.39_19.peg

55. GMP Synthase (GMPS2), EC 6.3.5.2
   ATP + L-glutamine + H2O + Xanthosine 5-phosphate -> AMP + L-glutamate + GMP + 2 H+ + Diphosphate  (cytosol)
   Genes: 1121864.4.338_17.peg

56. 5-Nucleotidase (GMP) (NTD9), EC 3.1.3.5
   GMP + H2O -> Guanosine + phosphate  (cytosol)
   Genes: g.29600.CDS.270

57. Guanosine Aminohydrolase (r1384), EC 3.5.4.15
   Guanosine + H2O + H+ <-> Ammonium + xanthosine  (cytosol)
   Genes: g.29600.CDS.1337

58. 5-Nucleotidase (XMP) (NTD10), EC 3.1.3.5
   H2O + Xanthosine 5-phosphate -> phosphate + xanthosine  (cytosol)
   Genes: g.29600.CDS.270

Genes: 1121864.4.85_17.peg, g.29600.CDS.939, g.29600.CDS.1889, g.29600.CDS.2104, g.29600.CDS.2172, g.29600.CDS.44, 1121864.4.244.peg, g.29600.CDS.1559, g.29600.CDS.452, g.29600.CDS.1954, g.29600.CDS.2292, g.29600.CDS.901, g.29600.CDS.1995, g.29600.CDS.1528, g.29600.CDS.473, g.29600.CDS.985, g.29600.CDS.391, g.29600.CDS.769, g.29600.CDS.997, g.29600.CDS.208, 1121864.4.1971.peg, 1121864.4.338_17.peg, 1121864.4.39_19.peg, g.29600.CDS.270, g.29600.CDS.1493, g.29600.CDS.1114, g.29600.CDS.1923, g.29600.CDS.1294, g.29600.CDS.1382, g.29600.CDS.848, 1121864.4.1788_20.peg, 1121864.3.peg.1887, g.29600.CDS.2062, g.29600.CDS.1337